EMBL GEMs Blastochloris viridis ATCC 19567: Valine, leucine and isoleucine degradation
Organism: Blastochloris viridis ATCC 19567
5 reactions and 4 genes.
The model file names no subsystems; reactions are grouped by the subsystem or pathway that their identifiers have in BiGG, VMH, KEGG or MetaCyc, so a group may be only a fragment of its pathway.

1. 3-hydroxyacyl-CoA dehydratase (3-hydroxyisobutyryl-CoA) (mitochondria), EC 4.2.1.17
   H2O + 2-Methylprop-2-enoyl-CoA => (S)-3-Hydroxyisobutyryl-CoA  (cytosol)

2. 2 Methylprop 2 enoyl CoA  2 Methylbut 2 enoyl CoA, EC 4.2.1.17
   H2O + Trans-2-Methylbut-2-enoyl-CoA <=> (S)-3-Hydroxy-2-methylbutyryl-CoA  (cytosol)
   Genes: WP_055037656.1

3. 3 hydroxyacyl CoA dehydrogenase  2 Methylacetoacetyl CoA, EC 1.1.1.35
   Nicotinamide adenine dinucleotide + (S)-3-Hydroxy-2-methylbutyryl-CoA <=> H+ + Nicotinamide adenine dinucleotide - reduced + 2-Methyl-3-acetoacetyl-CoA  (cytosol)
   Genes: WP_055037617.1

4. 2-Methylacetyl-CoA thiolase, EC 2.3.1.9
   Coenzyme A + 2-Methyl-3-acetoacetyl-CoA => Acetyl-CoA + Propanoyl-CoA  (cytosol)
   Genes: WP_055036007.1 or WP_055037618.1

5. 2-oxoisovalerate dehydrogenase (acylating; 3-methyl-2-oxopentanoate), EC 1.2.1.25
   (S)-3-Methyl-2-oxopentanoate + Coenzyme A + Nicotinamide adenine dinucleotide => CO2 + Nicotinamide adenine dinucleotide - reduced + 2-Methylbutanoyl-CoA  (cytosol)